Thiamine diphosphate biosynthesis in Brevibacillus invocatus

Class: Cofactor biosynthesis. Proteins placed by automatic annotation (unreviewed entries).

Sub-pathway: 4-methyl-5-(2-phosphoethyl)-thiazole from 5-(2-hydroxyethyl)-4-methylthiazole
Step 1 of 1: hydroxyethylthiazole kinase (EC 2.7.1.50). Genes: thiM (EDM52_04185, A0A3M8CK87)
  5-(2-hydroxyethyl)-4-methylthiazole + ATP = 4-methyl-5-(2-phosphooxyethyl)-thiazole + ADP + H(+) [RHEA:24212]

Sub-pathway: thiamine phosphate from 4-amino-2-methyl-5-diphosphomethylpyrimidine and 4-methyl-5-(2-phosphoethyl)-thiazole
Step 1 of 1: thiamine phosphate synthase (EC 2.5.1.3). Genes: thiE (EDM52_12405, A0A3M8CD27)
  2-[(2R,5Z)-2-carboxy-4-methylthiazol-5(2H)-ylidene]ethyl phosphate + 4-amino-2-methyl-5-(diphosphooxymethyl)pyrimidine + 2 H(+) = thiamine phosphate + CO2 + diphosphate [RHEA:47844]
  4-methyl-5-(2-phosphooxyethyl)-thiazole + 4-amino-2-methyl-5-(diphosphooxymethyl)pyrimidine + H(+) = thiamine phosphate + diphosphate [RHEA:22328]
  2-(2-carboxy-4-methylthiazol-5-yl)ethyl phosphate + 4-amino-2-methyl-5-(diphosphooxymethyl)pyrimidine + 2 H(+) = thiamine phosphate + CO2 + diphosphate [RHEA:47848]
Step 1 of 1: thiamine phosphate synthase (EC 2.5.1.3). Genes: thiE (EDM52_12410, A0A3M8CCC2)
  2-[(2R,5Z)-2-carboxy-4-methylthiazol-5(2H)-ylidene]ethyl phosphate + 4-amino-2-methyl-5-(diphosphooxymethyl)pyrimidine + 2 H(+) = thiamine phosphate + CO2 + diphosphate [RHEA:47844]
  2-(2-carboxy-4-methylthiazol-5-yl)ethyl phosphate + 4-amino-2-methyl-5-(diphosphooxymethyl)pyrimidine + 2 H(+) = thiamine phosphate + CO2 + diphosphate [RHEA:47848]
  4-methyl-5-(2-phosphooxyethyl)-thiazole + 4-amino-2-methyl-5-(diphosphooxymethyl)pyrimidine + H(+) = thiamine phosphate + diphosphate [RHEA:22328]

Sub-pathway: thiamine diphosphate from thiamine phosphate
Step 1 of 1: thiamine-phosphate kinase (EC 2.7.4.16). Genes: thiL (EDM52_17565, A0A3M8C3V8)
  thiamine phosphate + ATP = thiamine diphosphate + ADP [RHEA:15913]

Not placed at a step:
Member: glycine oxidase (EC 1.4.3.19). Genes: thiO (EDM52_11665, A0A3M8CFL8)
  glycine + O2 + H2O = glyoxylate + H2O2 + NH4(+) [RHEA:11532]
Member: tRNA uracil 4-sulfurtransferase (EC 2.8.1.4). Genes: thiI (EDM52_19590, A0A3M8C0Z3)
  [ThiI sulfur-carrier protein]-S-sulfanyl-L-cysteine + a uridine in tRNA + 2 reduced [2Fe-2S]-[ferredoxin] + ATP + H(+) = [ThiI sulfur-carrier protein]-L-cysteine + a 4-thiouridine in tRNA + 2 oxidized [2Fe-2S]-[ferredoxin] + AMP + diphosphate [RHEA:24176]
  [ThiS sulfur-carrier protein]-C-terminal Gly-Gly-AMP + S-sulfanyl-L-cysteinyl-[cysteine desulfurase] + AH2 = [ThiS sulfur-carrier protein]-C-terminal-Gly-aminoethanethioate + L-cysteinyl-[cysteine desulfurase] + A + AMP + 2 H(+) [RHEA:43340]
Member: thiazole synthase (EC 2.8.1.10). Genes: thiG (EDM52_02585, A0A3M8CLT9)
  [ThiS sulfur-carrier protein]-C-terminal-Gly-aminoethanethioate + 2-iminoacetate + 1-deoxy-D-xylulose 5-phosphate = [ThiS sulfur-carrier protein]-C-terminal Gly-Gly + 2-[(2R,5Z)-2-carboxy-4-methylthiazol-5(2H)-ylidene]ethyl phosphate + 2 H2O + H(+) [RHEA:26297]
Member: aminopyrimidine aminohydrolase (EC 3.5.99.2). Genes: tenA (EDM52_02575, A0A3M8CMN7)
  4-amino-5-aminomethyl-2-methylpyrimidine + H2O = 4-amino-5-hydroxymethyl-2-methylpyrimidine + NH4(+) [RHEA:31799]
  thiamine + H2O = 5-(2-hydroxyethyl)-4-methylthiazole + 4-amino-5-hydroxymethyl-2-methylpyrimidine + H(+) [RHEA:17509]
